L-isoleucine biosynthesis in Neisseria wadsworthii 9715

Class: Amino-acid biosynthesis. Proteins placed by automatic annotation (unreviewed entries).

Sub-pathway: 2-oxobutanoate from L-threonine
Step 1 of 1: threonine ammonia-lyase (EC 4.3.1.19). Genes: ilvA (HMPREF9370_1312, G4CQF2)
  L-threonine = 2-oxobutanoate + NH4(+) [RHEA:22108]

Sub-pathway: L-isoleucine from 2-oxobutanoate
Step 1 of 4: acetolactate synthase (EC 2.2.1.6). Genes: ilvB (HMPREF9370_0960, G4CPF0), ilvH (HMPREF9370_0961, G4CPF1)
  2 pyruvate + H(+) = (2S)-2-acetolactate + CO2 [RHEA:25249]
Step 2 of 4: ketol-acid reductoisomerase (NADP(+)) (EC 1.1.1.86); ketol-acid reductoisomerase [NAD(P)(+)] (EC 1.1.1.383). Genes: ilvC (HMPREF9370_0963, G4CPF3)
  (2R)-2,3-dihydroxy-3-methylbutanoate + NADP(+) = (2S)-2-acetolactate + NADPH + H(+) [RHEA:22068]
  (2R,3R)-2,3-dihydroxy-3-methylpentanoate + NADP(+) = (S)-2-ethyl-2-hydroxy-3-oxobutanoate + NADPH + H(+) [RHEA:13493]
Step 3 of 4: dihydroxy-acid dehydratase (EC 4.2.1.9). Genes: ilvD (HMPREF9370_1559, G4CR49)
  (2R,3R)-2,3-dihydroxy-3-methylpentanoate = (S)-3-methyl-2-oxopentanoate + H2O [RHEA:27694]
  (2R)-2,3-dihydroxy-3-methylbutanoate = 3-methyl-2-oxobutanoate + H2O [RHEA:24809]
Step 4 of 4: branched-chain-amino-acid transaminase (EC 2.6.1.42). Genes: ilvE (HMPREF9370_0026, G4CLR7)
  L-isoleucine + 2-oxoglutarate = (S)-3-methyl-2-oxopentanoate + L-glutamate [RHEA:24801]
  L-valine + 2-oxoglutarate = 3-methyl-2-oxobutanoate + L-glutamate [RHEA:24813]
  L-leucine + 2-oxoglutarate = 4-methyl-2-oxopentanoate + L-glutamate [RHEA:18321]
